FAD biosynthesis in Desulforamulus hydrothermalis Lam5 = DSM 18033

Class: Cofactor biosynthesis. Proteins placed by automatic annotation (unreviewed entries).

Sub-pathway: FAD from FMN
Step 1 of 1: FAD synthase (EC 2.7.7.2); riboflavin kinase (EC 2.7.1.26). Genes: ribC (DESHY_80087, K8E191)
  FMN + ATP + H(+) = FAD + diphosphate [RHEA:17237]
  riboflavin + ATP = FMN + ADP + H(+) [RHEA:14357]
